# Cell cycle organisation > mitosis and meiosis > meiotic recombination > DNA strand exchange > RPA presynaptic filament assembly factor complex > component RPA1

Organism: Carpinus fangiana
Source: MapMan bin assignment (PLAZA 5.0)

Genes assigned to this bin (3):
- Cfa025402
- Cfa019342
- Cfa012589

Identifier: 13.3.5.4.4.1
Parent bin: Cell cycle organisation > mitosis and meiosis > meiotic recombination > DNA strand exchange > RPA presynaptic filament assembly factor complex
